A KEGG organism pathway
Organism: Cryptococcus depauperatus (Eukaryotes > Fungi > Basidiomycetes > Tremellomycetes)
The steps and any description are KEGG's general ones. This genome's genes are matched to them by orthology.

## Reactions
- Succinate + Quinone => Fumarate + Hydroquinone. Quinone + Succinate <=> Hydroquinone + Fumarate (R02164, EC 1.3.5.1). Catalysed by succinate dehydrogenase (ubiquinone) flavoprotein subunit: L203_100045 (91084261); succinate dehydrogenase (ubiquinone) iron-sulfur subunit: L203_105158 (91089367); succinate dehydrogenase (ubiquinone) cytochrome b560 subunit: L203_103623 (91087834); succinate dehydrogenase (ubiquinone) membrane anchor subunit: L203_104211 (91088421).
- Ubiquinone + NADH + H+ => Ubiquinol + NAD+. Ubiquinone + NADH + H+ + 4 H+ <=> Ubiquinol + NAD+ + 4 H+ (R11945, EC 7.1.1.2). Catalysed by NADH dehydrogenase (ubiquinone) Fe-S protein 1: L203_100338 (91084554); NADH dehydrogenase (ubiquinone) Fe-S protein 2: L203_100850 (91085064); NADH dehydrogenase (ubiquinone) Fe-S protein 3: L203_102839 (91087050); NADH dehydrogenase (ubiquinone) Fe-S protein 7: L203_101996 (91086208); NADH dehydrogenase (ubiquinone) Fe-S protein 8: L203_102645 (91086856); NADH dehydrogenase (ubiquinone) flavoprotein 1: L203_105854 (91090063); NADH dehydrogenase (ubiquinone) flavoprotein 2: L203_105936 (91090144).
- Ubiquinone + Succinate <=> Ubiquinol + Fumarate (R13223, EC 1.3.5.1). Catalysed by succinate dehydrogenase (ubiquinone) flavoprotein subunit: L203_100045; succinate dehydrogenase (ubiquinone) iron-sulfur subunit: L203_105158.

## Other genes on the map
- L203_102017 (91086229): ubiquinol-cytochrome c reductase iron-sulfur subunit [K00411; EC 7.1.1.8]
- L203_103174 (91087385): ubiquinol-cytochrome c reductase cytochrome c1 subunit [K00413]
- L203_102754 (91086965): ubiquinol-cytochrome c reductase core subunit 2 [K00415]
- L203_106346 (91090554): ubiquinol-cytochrome c reductase subunit 6 [K00416]
- L203_100495 (91084711): ubiquinol-cytochrome c reductase subunit 8 [K00418]
- L203_102709 (91086920): ubiquinol-cytochrome c reductase subunit 10 [K00420]
- L203_102244 (91086456): inorganic pyrophosphatase [K01507; EC 3.6.1.1]
- L203_101282 (91085495): H+-transporting ATPase [K01535; EC 7.1.2.1]
- L203_105135 (91089344): H+-transporting ATPase [K01535; EC 7.1.2.1]
- L203_105169 (91089378): F-type H+-transporting ATP synthase subunit e [K01549]
- L203_100881 (91085095): F-type H+-transporting ATPase subunit b [K02127]
- L203_103132 (91087343): F-type H+-transporting ATPase subunit alpha [K02132]
- L203_103201 (91087412): F-type H+-transporting ATPase subunit beta [K02133; EC 7.1.2.2]
- L203_104193 (91088403): F-type H+-transporting ATPase subunit delta [K02134]
- L203_101682 (91085895): F-type H+-transporting ATPase subunit epsilon [K02135]
- L203_102206 (91086418): F-type H+-transporting ATPase subunit gamma [K02136]
- L203_100213 (91084429): F-type H+-transporting ATPase subunit O [K02137]
- L203_101828 (91086041): F-type H+-transporting ATPase subunit d [K02138]
- L203_100800 (91085014): F-type H+-transporting ATPase subunit f [K02139]
- L203_100612 (91084827): F-type H+-transporting ATPase subunit g [K02140]
- L203_101669 (91085882): F-type H+-transporting ATPase subunit h [K02141]
- L203_104845 (91089054): V-type H+-transporting ATPase subunit H [K02144]
- L203_102003 (91086215): V-type H+-transporting ATPase subunit A [K02145; EC 7.1.2.2]
- L203_103699 (91087909): V-type H+-transporting ATPase subunit d [K02146]
- L203_102730 (91086941): V-type H+-transporting ATPase subunit B [K02147]
- L203_100674 (91084888): V-type H+-transporting ATPase subunit D [K02149]
- L203_100959 (91085173): V-type H+-transporting ATPase subunit E [K02150]
- L203_102970 (91087181): V-type H+-transporting ATPase subunit F [K02151]
- L203_103107 (91087318): V-type H+-transporting ATPase subunit G [K02152]
- L203_106289 (91090497): V-type H+-transporting ATPase subunit e [K02153]
- L203_103918 (91088128): V-type H+-transporting ATPase subunit a [K02154]
- L203_103553 (91087764): V-type H+-transporting ATPase 16kDa proteolipid subunit [K02155]
- L203_105325 (91089534): V-type H+-transporting ATPase 16kDa proteolipid subunit [K02155]
- L203_101791 (91086004): cytochrome c oxidase assembly protein subunit 11 [K02258]
- L203_104284 (91088494): heme a synthase [K02259; EC 1.17.99.9]
- L203_105626 (91089835): cytochrome c oxidase assembly protein subunit 17 [K02260]
- L203_105354 (91089563): cytochrome c oxidase subunit 4 [K02263]
- L203_101929 (91086141): cytochrome c oxidase subunit 5a [K02264]
- L203_103805 (91088015): cytochrome c oxidase subunit 5b [K02265]
- L203_100780 (91084994): cytochrome c oxidase subunit 6a [K02266]
- L203_103158 (91087369): cytochrome c oxidase subunit 6b [K02267]
- L203_100828 (91085042): cytochrome c oxidase subunit 7a [K02270]
- L203_105794 (91090003): cytochrome c oxidase subunit 7c [K02272]
- L203_106223 (91090431): V-type H+-transporting ATPase 21kDa proteolipid subunit [K03661]
- L203_101368 (91085581): NADH:quinone reductase (non-electrogenic) [K03885; EC 1.6.5.9]
- L203_104892 (91089101): NADH:quinone reductase (non-electrogenic) [K03885; EC 1.6.5.9]
- L203_105611 (91089820): NADH dehydrogenase (ubiquinone) Fe-S protein 4 [K03937]
- L203_105876 (91090085): NADH dehydrogenase (ubiquinone) Fe-S protein 4 [K03937]
- L203_101164 (91085378): NADH dehydrogenase (ubiquinone) Fe-S protein 5 [K03938]
- L203_104311 (91088521): NADH dehydrogenase (ubiquinone) Fe-S protein 6 [K03939]
- L203_102417 (91086629): NADH dehydrogenase (ubiquinone) 1 alpha subcomplex subunit 2 [K03946]
- L203_103402 (91087613): NADH dehydrogenase (ubiquinone) 1 alpha subcomplex subunit 4 [K03948]
- L203_104392 (91088602): NADH dehydrogenase (ubiquinone) 1 alpha subcomplex subunit 5 [K03949]
- L203_105704 (91089913): NADH dehydrogenase (ubiquinone) 1 alpha subcomplex subunit 6 [K03950]
- L203_102742 (91086953): NADH dehydrogenase (ubiquinone) 1 alpha subcomplex subunit 8 [K03952]
- L203_103888 (91088098): NADH dehydrogenase (ubiquinone) 1 alpha subcomplex subunit 9 [K03953]
- L203_105809 (91090018): NADH dehydrogenase (ubiquinone) 1 alpha/beta subcomplex 1, acyl-carrier protein [K03955]
- L203_101625 (91085838): NADH dehydrogenase (ubiquinone) 1 beta subcomplex subunit 3 [K03959]
- L203_105497 (91089706): NADH dehydrogenase (ubiquinone) 1 beta subcomplex subunit 7 [K03963]
- L203_103585 (91087796): NADH dehydrogenase (ubiquinone) 1 beta subcomplex subunit 8 [K03964]
- L203_102125 (91086337): NADH dehydrogenase (ubiquinone) 1 beta subcomplex subunit 9 [K03965]
- L203_104913 (91089122): cytochrome c [K08738]
- L203_105468 (91089677): NADH dehydrogenase (ubiquinone) 1 alpha subcomplex subunit 12 [K11352]
- L203_106149 (91090357): NADH dehydrogenase (ubiquinone) 1 alpha subcomplex subunit 13 [K11353]

Name of this pathway: Oxidative phosphorylation - Cryptococcus depauperatus
KEGG pathway cdep00190
Class: Metabolism > Energy metabolism

## Modules complete in this genome
- NADH dehydrogenase (ubiquinone) Fe-S protein/flavoprotein complex, mitochondria (M00143)
- Succinate dehydrogenase (ubiquinone) (M00148)
